Pathway: RNA degradation - Pseudodesulfovibrio profundus
KEGG pathway pprf03018
Organism: Pseudodesulfovibrio profundus (Prokaryotes > Bacteria > Thermodesulfobacteriota > Pseudodesulfovibrio)
The steps and any description are KEGG's general ones. This genome's genes are matched to them by orthology.
Class: Genetic Information Processing > Folding, sorting and degradation

Genes
pfkA (DPRO_1950): ATP-dependent 6-phosphofructokinase [K00850; EC 2.7.1.11]
pfkA (DPRO_2410): ATP-dependent 6-phosphofructokinase [K00850; EC 2.7.1.11]
pnp (DPRO_0752): polynucleotide phosphorylase\/polyadenylase [K00962; EC 2.7.7.8]
DPRO_1773: Metal dependent phosphohydrolase [K00970; EC 2.7.7.19]
eno (DPRO_2388): enolase [K01689; EC 4.2.1.11]
rho (DPRO_3670): transcription termination factor Rho [K03628]
recQ (DPRO_2135): ATP-dependent DNA helicase RecQ [K03654; EC 5.6.2.4]
DPRO_3069: DNA helicase [K03654; EC 5.6.2.4]
DPRO_0095: molecular chaperone DnaK [K04043]
dnaK (DPRO_3902): molecular chaperone DnaK [K04043]
groEL (DPRO_1425): chaperone Hsp60, peptide-dependent ATPase, heat shock protein [K04077; EC 5.6.1.7]
groEL (DPRO_2963): chaperone Hsp60, peptide-dependent ATPase, heat shock protein [K04077; EC 5.6.1.7]
DPRO_1862: DEAD\/DEAH box helicase domain protein [K05592; EC 5.6.2.7]
DPRO_3048: DEAD\/DEAH box helicase domain protein [K05592; EC 5.6.2.7]
DPRO_2133: Ribonuclease, Rne\/Rng family [K08300; EC 3.1.26.12]
rhlE (DPRO_2166): ATP-dependent RNA helicase RhlE [K11927; EC 5.6.2.7]
rnr (DPRO_3292): Ribonuclease R [K12573; EC 3.1.13.1]
rnjA (DPRO_0016): ribonuclease J [K12574; EC 3.1.-.-]
rny (DPRO_1514): ribonucrease Y [K18682; EC 3.1.-.-]
